Organism: Arabidopsis thaliana
Source: MapMan bin assignment (MapMan store resource 532)

Purines (65):
- AAH (allantoate amidohydrolase)
- ADK (adenosine kinase)
- ADK1
- ADK2 (adenosine kinase 2)
- ADSS (adenylosuccinate synthase)
- AGK2 (guanylate kinase)
- ALN (allantoinase)
- AMK2 (adenosine monophosphate kinase)
- APT1 (adenine phosphoribosyl transferase 1)
- APT2 (adenine phosphoribosyl transferase 2)
- APT3 (adenine phosphoribosyl transferase 3)
- APT4 (adenine phosphoribosyl transferase 4)
- APT5 (adenine phosphoribosyltransferase 5)
- ASE1 (GLN phosphoribosyl pyrophosphate amidotransferase 1)
- ASE2 (GLN phosphoribosyl pyrophosphate amidotransferase 2)
- ASE3 (GLN phosphoribosyl pyrophosphate amidotransferase 3)
- AT1G14230 (GDA1/CD39 nucleoside phosphatase family protein)
- AT1G14240 (GDA1/CD39 nucleoside phosphatase family protein)
- AT1G14250 (GDA1/CD39 nucleoside phosphatase family protein)
- AT1G16350 (Aldolase-type TIM barrel family protein)
- AT1G31220 (Formyl transferase)
- AT1G36280 (L-Aspartase-like family protein)
- AT1G63660 (GMP synthase (glutamine-hydrolyzing), putative / glutamine amidotransferase)
- AT1G75210 (HAD-superfamily hydrolase, subfamily IG, 5'-nucleotidase)
- AT1G79470 (Aldolase-type TIM barrel family protein)
- AT2G02970 (GDA1/CD39 nucleoside phosphatase family protein)
- AT2G05140 (phosphoribosylaminoimidazole carboxylase family protein / AIR carboxylase family protein)
- AT2G26230 (uricase / urate oxidase / nodulin 35)
- AT2G35040 (AICARFT/IMPCHase bienzyme family protein)
- AT2G37690 (phosphoribosylaminoimidazole carboxylase, putative / AIR carboxylase)
- AT2G39270 (P-loop containing nucleoside triphosphate hydrolases superfamily protein)
- AT3G01820 (P-loop containing nucleoside triphosphate hydrolases superfamily protein)
- AT3G05300 (Cytidine/deoxycytidylate deaminase family protein)
- AT3G06200 (P-loop containing nucleoside triphosphate hydrolases superfamily protein)
- AT3G09990 (Nucleoside transporter family protein)
- AT4G04880 (adenosine/AMP deaminase family protein)
- AT4G05140 (Nucleoside transporter family protein)
- AT4G18440 (L-Aspartase-like family protein)
- AT5G28050 (Cytidine/deoxycytidylate deaminase family protein)
- AT5G35170 (adenylate kinase family protein)
- AT5G50370 (Adenylate kinase family protein)
- AZG1 (AZA-guanine resistant1)
- AZG2 (Xanthine/uracil permease family protein)
- ENT4 (equilibrative nucleoside transporter 4)
- ENT6 (equilibrative nucleoside transporter 6)
- ENT7 (equilibrative nucleoside transporter 7)
- FAC1 (AMP deaminase, putative / myoadenylate deaminase)
- FUR1 (Major facilitator superfamily protein)
- GK-1 (guanylate kinase 1)
- HGPT (Hypoxanthine-guanine phosphoribosyltransferase)
- NSH3 (inosine-uridine preferring nucleoside hydrolase family protein)
- NSH4 (Inosine-uridine preferring nucleoside hydrolase family protein)
- NSH5 (Inosine-uridine preferring nucleoside hydrolase family protein)
- PM-ANT (Mitochondrial substrate carrier family protein)
- PUR2 (Glycinamide ribonucleotide (GAR) synthetase)
- PUR4 (purine biosynthesis 4)
- PUR5 (phosphoribosylformylglycinamidine cyclo-ligase, chloroplast / phosphoribosyl-aminoimidazole synthetase / AIR synthase (PUR5))
- PUR7 (purin 7)
- TTL
- UAH (ureidoglycolate amidohydrolase)
- UGLYAH (ureidoglycine aminohydrolase)
- URH1 (uridine-ribohydrolase 1)
- URH2 (uridine-ribohydrolase 2)
- XDH1 (xanthine dehydrogenase 1)
- XDH2 (xanthine dehydrogenase 2)

Pyrimidines (40):
- AGT2 (alanine:glyoxylate aminotransferase 2)
- AGT3 (alanine:glyoxylate aminotransferase 3)
- AT1G30820 (CTP synthase family protein)
- AT1G49350 (pfkB-like carbohydrate kinase family protein)
- AT1G50510 (indigoidine synthase A family protein)
- AT2G34890 (CTP synthase family protein)
- AT2G38680 (5'-nucleotidase / magnesium ion binding protein)
- AT3G18680 (Amino acid kinase family protein)
- AT3G54470 (uridine 5'-monophosphate synthase / UMP synthase (PYRE-F) (UMPS))
- AT3G60180 (P-loop containing nucleoside triphosphate hydrolases superfamily protein)
- AT3G60961 (P-loop containing nucleoside triphosphate hydrolases superfamily protein)
- AT4G02120 (CTP synthase family protein)
- AT4G20320 (CTP synthase family protein)
- AT4G25280 (P-loop containing nucleoside triphosphate hydrolases superfamily protein)
- AT4G29570 (Cytidine/deoxycytidylate deaminase family protein)
- AT4G29580 (Cytidine/deoxycytidylate deaminase family protein)
- AT4G29600 (Cytidine/deoxycytidylate deaminase family protein)
- AT4G29610 (Cytidine/deoxycytidylate deaminase family protein)
- AT4G29620 (Cytidine/deoxycytidylate deaminase family protein)
- AT4G29630 (Cytidine/deoxycytidylate deaminase family protein)
- AT4G29640 (Cytidine/deoxycytidylate deaminase family protein)
- AT4G29650 (Cytidine/deoxycytidylate deaminase family protein)
- BETA-UP (beta-ureidopropionase)
- CARA (carbamoyl phosphate synthetase A)
- CARB (carbamoyl phosphate synthetase B)
- CDA1 (cytidine deaminase 1)
- emb2742 (CTP synthase family protein)
- PYD1 (pyrimidine 1)
- PYD2 (pyrimidine 2)
- PYD4 (PYRIMIDINE 4)
- PYR4 (pyrimidin 4)
- PYR6 (P-loop containing nucleoside triphosphate hydrolases superfamily protein)
- PYRB (PYRIMIDINE B)
- PYRD (pyrimidine d)
- UK/UPRT1 (uridine kinase/uracil phosphoribosyltransferase 1)
- UKL2 (uridine kinase-like 2)
- UKL3 (uridine kinase-like 3)
- UKL4 (uridine kinase-like 4)
- UKL5 (uridine kinase-like 5)
- UPP (uracil phosphoribosyltransferase)

Deoxynucleotides (19):
- AT2G21550 (Bifunctional dihydrofolate reductase/thymidylate synthase)
- AT3G48540 (Cytidine/deoxycytidylate deaminase family protein)
- AT4G23895 (Pleckstrin homology (PH) domain-containing protein)
- AT4G23900 (Nucleoside diphosphate kinase family protein)
- AT5G40270 (HD domain-containing metal-dependent phosphohydrolase family protein)
- AT5G40290 (HD domain-containing metal-dependent phosphohydrolase family protein)
- dNK (P-loop containing nucleoside triphosphate hydrolases superfamily protein)
- DUT1 (DUTP-PYROPHOSPHATASE-LIKE 1)
- NDPK1 (nucleoside diphosphate kinase)
- NDPK2 (nucleoside diphosphate kinase 2)
- NDPK3 (nucleoside diphosphate kinase 3)
- RNR1 (ribonucleotide reductase 1)
- RNR2A (ribonucleotide reductase 2A)
- THY-1 (thymidylate synthase 1)
- THY-2 (thymidylate synthase 2)
- TK1a (Thymidine kinase)
- TK1b (Thymidine kinase)
- TSO2 (Ferritin/ribonucleotide reductase-like family protein)
- ZEU1 (P-loop containing nucleoside triphosphate hydrolases superfamily protein)

MapMan bin: Nucleotide metabolism
Identifier: 6
Child terms with annotated genes: Nucleotide metabolism > purines (65); Nucleotide metabolism > pyrimidines (40); Nucleotide metabolism > deoxynucleotides (19)
